A KEGG organism pathway
Organism: Ziziphus jujuba (Chinese jujube) (Eukaryotes > Plants > Eudicots > Buckthorn family)
The steps and any description are KEGG's general ones. This genome's genes are matched to them by orthology.

Interactions and regulation (reference wiring, genes placed by orthology)
  Key: -> activation, -| inhibition, => induced expression, =| repressed expression, --- binding, -+- dissociation, ..> indirect effect, -/- lost interaction, ... state change.
  107410747 [NCBP1] --- 107411315 [NCBP2]; 107409346 [UPF1]
  107414481 [NUDT21]/107424080 [NUDT21] --- 107428502 [CPSF6_7]/107433910 [CPSF6_7]
  107415545 [CLP1] --- 107420599 [PCF11]/107432146 [PCF11]
  the complex of 107415200 [CPSF3] + 107414498 [CPSF2] + 107414270 [CPSF1] + 107412948 [CPSF4]/107418479 [CPSF4] --- the complex of 107412959 [PFS2] + 107415471 [WDR82]/107424374 [WDR82] + 107410912 [PPP1C] group (107410912 [PPP1C], 107411911 [PPP1C], 107412332 [PPP1C], 107413205 [PPP1C], 107413213 [PPP1C], 107422885 [PPP1C], 107430197 [PPP1C], 107431404 [PPP1C]) + 107422871 [SSU72]
  107421396 [SYMPK] --- the complex of 107419031 [CSTF1] + 107421388 [CSTF2] + 107433036 [CSTF3]
  107416979 [MSI] group (107416979 [MSI], 107420603 [MSI], 107424774 [MSI], 107425802 [MSI], 107434863 [MSI], 107435514 [MSI], 112492238 [MSI]) --- 107404381 [PABPC] group (107404381 [PABPC], 107404383 [PABPC], 107419988 [PABPC], 107421570 [PABPC], 107424545 [PABPC], 107427042 [PABPC], 107428552 [PABPC], 107428553 [PABPC], 107428584 [PABPC], 107432034 [PABPC], 125418416 [PABPC], 132799319 [PABPC], 132800274 [PABPC], 132800275 [PABPC], 132800748 [PABPC], 132803236 [PABPC], 132803399 [PABPC])
  107417813 [ETF1]/107428007 [ETF1]/107431820 [ETF1] --- the complex of 107409346 [UPF1] + 107413612 [UPF2] + 107412573 [UPF3]/107421465 [UPF3]
  the complex of 107409346 [UPF1] + 107413612 [UPF2] + 107412573 [UPF3]/107421465 [UPF3] --- 107418688 [ERF3]
  107418688 [ERF3] --- 107404381 [PABPC] group
  107435549 [SMG1] --- 107415067 [PPP2C] group (107415067 [PPP2C], 107418507 [PPP2C], 107428745 [PPP2C], 107432277 [PPP2C], 107433926 [PPP2C], 107412331 [PPP2R3], 107422884 [PPP2R3], 107425769 [PPP2R3], 107426927 [PPP2R3], 107413231 [PPP2R5], 107415137 [PPP2R5], 107417117 [PPP2R5], 107421352 [PPP2R5], 107427398 [PPP2R5], 107428402 [PPP2R5], 107428404 [PPP2R5], 107431717 [PPP2R5], 107431957 [PPP2R5]); 107410712 [SMG7]
  107435549 [SMG1] -> 107409346 [UPF1] (phosphorylation, binding/association)
  107410712 [SMG7] --- 107409346 [UPF1]
  107420808 [HBS1] --- 107412423 [PELO]

Genes
  107410747: nuclear cap-binding protein subunit 1 [K12882]
  107411315: nuclear cap-binding protein subunit 2 [K12883]
  107412573: regulator of nonsense transcripts UPF3 isoform X1 [K14328]
  107421465: regulator of nonsense transcripts UPF3 isoform X2 [K14328]
  107412440: RNA-binding protein Y14 [K12876]
  107413170: protein mago nashi homolog [K12877]
  125418753: eukaryotic initiation factor 4A-3 [K13025; EC 5.6.2.7]
  107430153: histone deacetylase complex subunit SAP18 isoform X1 [K14324]
  107432671: histone deacetylase complex subunit SAP18 [K14324]
  107427169: uncharacterized protein LOC107427169 [K13114]
  107425402: uncharacterized protein LOC107425402 [K12875]
  107417979: serine/arginine-rich splicing factor SR45 isoform X2 [K14325]
  107407538: THO complex subunit 4D isoform X1 [K12881]
  107411127: THO complex subunit 4A [K12881]
  107413507: THO complex subunit 4B [K12881]
  107432059: DEAD-box ATP-dependent RNA helicase 38 [K18655; EC 5.6.2.7]
  107428527: mRNA export factor GLE1 [K18723]
  107408801: DEAD-box ATP-dependent RNA helicase 15 [K12812; EC 5.6.2.7]
  107421212: DEAD-box ATP-dependent RNA helicase 15 [K12812; EC 5.6.2.7]
  107427809: partner of Y14 and mago [K14294]
  107411025: uncharacterized protein LOC107411025 isoform X3 [K13171]
  107430745: uncharacterized protein LOC107430745 [K13917; EC 2.7.7.50, 3.6.1.74]
  107413076: mRNA cap guanine-N7 methyltransferase 2 isoform X1 [K00565; EC 2.1.1.56]
  107431388: mRNA cap guanine-N7 methyltransferase 1 isoform X1 [K00565; EC 2.1.1.56]
  107411555: transcription initiation factor TFIID subunit 15b [K13098]
  107414134: polyadenylate-binding protein 1-like [K14396]
  107425313: polyadenylate-binding protein 2 isoform X1 [K14396]
  107427742: polyadenylate-binding protein 2 isoform X1 [K14396]
  107414481: pre-mRNA cleavage factor Im 25 kDa subunit 2 [K14397]
  107424080: pre-mRNA cleavage factor Im 25 kDa subunit 1 [K14397]
  107428502: uncharacterized protein LOC107428502 [K14398]
  107433910: glycine-rich cell wall structural protein 1.8 [K14398]
  107418760: nuclear poly(A) polymerase 1 [K14376; EC 2.7.7.19]
  107420912: nuclear poly(A) polymerase 4 isoform X6 [K14376; EC 2.7.7.19]
  107435323: nuclear poly(A) polymerase 4 [K14376; EC 2.7.7.19]
  107415545: protein CLP1 homolog isoform X1 [K14399; EC 2.7.1.78]
  107420599: polyadenylation and cleavage factor homolog 4 isoform X1 [K14400]
  107432146: uncharacterized protein LOC107432146 isoform X3 [K14400]
  107414270: cleavage and polyadenylation specificity factor subunit 1 isoform X1 [K14401]
  107414498: cleavage and polyadenylation specificity factor subunit 2 isoform X1 [K14402]
  107415200: cleavage and polyadenylation specificity factor subunit 3-I [K14403; EC 3.1.27.-]
  107412948: uncharacterized protein LOC107412948 isoform X1 [K14404]
  107418479: 30-kDa cleavage and polyadenylation specificity factor 30 [K14404]
  107412959: flowering time control protein FY [K15542]
  107415471: protein ANTHESIS POMOTING FACTOR 1 [K14962]
  107424374: protein ANTHESIS POMOTING FACTOR 1 [K14962]
  107410912: serine/threonine-protein phosphatase PP1 isozyme 2 [K06269; EC 3.1.3.16]
  107411911: serine/threonine-protein phosphatase PP1 [K06269; EC 3.1.3.16]
  107412332: serine/threonine-protein phosphatase PP1 [K06269; EC 3.1.3.16]
  107413205: serine/threonine-protein phosphatase PP1 isozyme 2 [K06269; EC 3.1.3.16]
  107413213: serine/threonine-protein phosphatase PP1 isozyme 4 [K06269; EC 3.1.3.16]
  107422885: serine/threonine-protein phosphatase PP1 isozyme 2 [K06269; EC 3.1.3.16]
  107430197: serine/threonine-protein phosphatase PP1 [K06269; EC 3.1.3.16]
  107431404: serine/threonine-protein phosphatase PP1 isoform X2 [K06269; EC 3.1.3.16]
  107422871: uncharacterized protein LOC107422871 [K15544; EC 3.1.3.16]
  107419031: cleavage stimulation factor subunit 50 [K14406]
  107421388: cleavage stimulating factor 64 isoform X1 [K14407]
  107433036: cleavage stimulation factor subunit 77 isoform X1 [K14408]
  107421396: uncharacterized protein LOC107421396 isoform X1 [K06100]
  107416979: heterogeneous nuclear ribonucleoprotein 1 [K14411]
  107420603: RNA-binding protein 1 [K14411]
  107424774: heterogeneous nuclear ribonucleoprotein 1 isoform X1 [K14411]
  107425802: heterogeneous nuclear ribonucleoprotein 1 [K14411]
  107434863: heterogeneous nuclear ribonucleoprotein 1 [K14411]
  107435514: heterogeneous nuclear ribonucleoprotein 1 [K14411]
  112492238: heterogeneous nuclear ribonucleoprotein 1 [K14411]
  107404381: polyadenylate-binding protein 6 isoform X1 [K13126]
  107404383: polyadenylate-binding protein 6 isoform X1 [K13126]
  107419988: polyadenylate-binding protein 8 [K13126]
  107421570: polyadenylate-binding protein 3 [K13126]
  107424545: polyadenylate-binding protein 4 [K13126]
  107427042: polyadenylate-binding protein 8 [K13126]
  107428552: polyadenylate-binding protein 6 isoform X1 [K13126]
  107428553: polyadenylate-binding protein 6 isoform X1 [K13126]
  107428584: polyadenylate-binding protein 6 [K13126]
  107432034: polyadenylate-binding protein 7 isoform X2 [K13126]
  125418416: polyadenylate-binding protein 6 [K13126]
  132799319: polyadenylate-binding protein 6-like [K13126]
  132800274: polyadenylate-binding protein 6-like isoform X3 [K13126]
  132800275: polyadenylate-binding protein 6-like isoform X2 [K13126]
  132800748: polyadenylate-binding protein 6-like [K13126]
  132803236: uncharacterized protein LOC132803236 [K13126]
  132803399: polyadenylate-binding protein 6-like isoform X1 [K13126]
  107417813: uncharacterized protein LOC107417813 [K03265]
  107428007: eukaryotic peptide chain release factor subunit 1-3 [K03265]
  107431820: eukaryotic peptide chain release factor subunit 1-3 isoform X2 [K03265]
  107418688: eukaryotic peptide chain release factor GTP-binding subunit isoform X1 [K03267]
  107409346: regulator of nonsense transcripts 1 homolog [K14326; EC 5.6.2.5, 5.6.2.3]
  107413612: regulator of nonsense transcripts UPF2 [K14327]
  107435549: uncharacterized protein LOC107435549 [K08873; EC 2.7.11.1]
  107410712: nonsense-mediated mRNA decay factor SMG7 [K14409]
  107415067: serine/threonine-protein phosphatase PP2A catalytic subunit [K04382; EC 3.1.3.16]
  107418507: serine/threonine-protein phosphatase PP2A catalytic subunit [K04382; EC 3.1.3.16]
  107428745: serine/threonine-protein phosphatase PP2A catalytic subunit [K04382; EC 3.1.3.16]
  107432277: serine/threonine-protein phosphatase PP2A-4 catalytic subunit [K04382; EC 3.1.3.16]
  107433926: serine/threonine-protein phosphatase PP2A-4 catalytic subunit isoform X1 [K04382; EC 3.1.3.16]
  107418839: serine/threonine-protein phosphatase 2A 65 kDa regulatory subunit
  107429518: serine/threonine-protein phosphatase 2A 65 kDa regulatory subunit
  107404089: serine/threonine protein phosphatase 2A 55 kDa regulatory subunit
  107418367: serine/threonine protein phosphatase 2A 55 kDa regulatory subunit
  107420151: serine/threonine protein phosphatase 2A 55 kDa regulatory subunit
  107412331: serine/threonine protein phosphatase 2A regulatory subunit B''beta isoform X1 [K11583]
  107422884: serine/threonine protein phosphatase 2A regulatory subunit B''alpha isoform X1 [K11583]
  107425769: serine/threonine protein phosphatase 2A regulatory subunit B''alpha [K11583]
  107426927: probable serine/threonine-protein phosphatase 2A regulatory subunit B'' subunit TON2 [K11583]
  107413231: serine/threonine protein phosphatase 2A 57 kDa regulatory subunit B' beta isoform [K11584]
  107415137: serine/threonine protein phosphatase 2A 57 kDa regulatory subunit B' theta isoform [K11584]
  107417117: serine/threonine protein phosphatase 2A 59 kDa regulatory subunit B' gamma isoform [K11584]
  107421352: serine/threonine protein phosphatase 2A 57 kDa regulatory subunit B' kappa isoform [K11584]
  107427398: serine/threonine protein phosphatase 2A 57 kDa regulatory subunit B' beta isoform isoform X2 [K11584]
  107428402: serine/threonine protein phosphatase 2A 57 kDa regulatory subunit B' theta isoform [K11584]
  107428404: serine/threonine protein phosphatase 2A 57 kDa regulatory subunit B' theta isoform [K11584]
  107431717: serine/threonine protein phosphatase 2A 57 kDa regulatory subunit B' kappa isoform isoform X1 [K11584]
  107431957: serine/threonine protein phosphatase 2A 57 kDa regulatory subunit B' beta isoform [K11584]
  107420808: uncharacterized protein LOC107420808 isoform X1 [K14416]
  107412423: protein PELOTA 1 [K06965]
  107410340: small ribosomal subunit protein cS22 [K28431]

The pathway described above: mRNA surveillance pathway - Ziziphus jujuba (Chinese jujube)
KEGG pathway zju03015
Class: Genetic Information Processing > Translation
